1,4-dihydroxy-2-naphthoate biosynthesis in Aquirufa antheringensis

Class: Quinol/quinone metabolism. Proteins placed by automatic annotation (unreviewed entries).

Sub-pathway: 1,4-dihydroxy-2-naphthoate from chorismate
Step 2 of 7: 2-succinyl-5-enolpyruvyl-6-hydroxy-3-cyclohexene-1-carboxylic-acid synthase (EC 2.2.1.9). Genes: menD (EWU20_10490, A0A4V2IVH9)
  isochorismate + 2-oxoglutarate + H(+) = 5-enolpyruvoyl-6-hydroxy-2-succinyl-cyclohex-3-ene-1-carboxylate + CO2 [RHEA:25593]
Step 6 of 7: 1,4-dihydroxy-2-naphthoyl-CoA synthase (EC 4.1.3.36). Genes: menB (EWU20_07900, A0A4Q9BBS2)
  2-succinylbenzoyl-CoA + H(+) = 1,4-dihydroxy-2-naphthoyl-CoA + H2O [RHEA:26562]
